EMBL GEMs Celeribacter neptunius DSM 26471: genome-scale metabolic model of Celeribacter neptunius DSM 26471
Built automatically with CarveMe from the RefSeq genome (Machado et al. 2018, PMID 30192979).

The model has 1776 reactions, 1256 metabolites and 931 genes. Metabolites by compartment: cytosol 902, periplasm 195, extracellular space 159.
The model file names no subsystems; reactions are grouped by the subsystem or pathway that their identifiers have in BiGG, VMH, KEGG or MetaCyc, so a group may be only a fragment of its pathway.

Subsystems (reactions, genes):
- Exchange and demand reactions: 163, 0
- Cofactor and Prosthetic Group Biosynthesis: 134, 118
- Transport, Inner Membrane: 127, 99
- Cell Envelope Biosynthesis: 122, 44
- Glycerophospholipid metabolism: 119, 17
- Alternate Carbon Metabolism: 112, 99
- Nucleotide Salvage Pathway: 101, 63
- Transport, Outer Membrane Porin: 79, 4
- Transport: 61, 69
- Membrane Lipid Metabolism: 57, 32
- Inorganic Ion Transport and Metabolism: 45, 37
- Arginine and proline metabolism: 32, 27
- Oxidative Phosphorylation: 30, 33
- Transport, extracellular: 27, 19
- Aromatic Compounds Degradation, Toluene Pathway: 25, 9
- Glycolysis / Gluconeogenesis: 25, 35
- PHAs Metabolism: 24, 2
- Aromatic Compounds Degradation, B Ketoadipate pathway: 20, 21
- Purine and Pyrimidine Biosynthesis: 20, 24
- Tyrosine, Tryptophan, and Phenylalanine Metabolism: 20, 24
- Lysine metabolism: 16, 8
- Transport, Outer Membrane: 15, 3
- Valine, leucine, and isoleucine metabolism: 15, 12
- Methionine Metabolism: 15, 11
- Reactions with no subsystem: 15, 12
- Murein Recycling: 13, 15
- Threonine and Lysine Metabolism: 13, 18
- Pentose phosphate pathway: 13, 14
- Cysteine Metabolism: 12, 18
- Folate Metabolism: 12, 10
- Pyruvate metabolism: 11, 15
- Histidine metabolism: 11, 12
- Lipopolysaccharide Biosynthesis / Recycling: 11, 9
- Citric Acid Cycle: 10, 13
- Murein Biosynthesis: 10, 8
- Alanine and Aspartate Metabolism: 9, 10
- Glycine and Serine Metabolism: 9, 8
- 4 hydroxyphenylacetate catabolism: 8, 11
- Carbohydrates and related molecules: 8, 4
- Nucleotides and nucleic acids: 7, 6
- Nitrogen metabolism: 7, 8
- Central Metabolism: 7, 11
- Tyrosine metabolism: 6, 6
- Aromatic Compound degradation: 6, 4
- Vitamins and Cofactor Biosynthesis: 6, 4
- Butanoate metabolism: 6, 4
- Energy Metabolism: 6, 10
- Lipids: 5, 3
- Anaplerotic Reactions: 5, 7
- NAD Metabolism: 5, 3
- Nucleotides: 4, 2
- Amino Acid Metabolism: 4, 5
- Sulfur metabolism: 4, 4
- Methylglyoxal Metabolism: 4, 5
- Putative Transporters: 4, 0
- Valine, leucine and isoleucine degradation: 4, 2
- Fatty Acid Degradation: 3, 4
- Lysine biosynthesis: 3, 2
- Nucleotide Metabolism: 3, 3
- TCA cycle: 3, 5
- Glycerolipid metabolism: 3, 5
- Amino acids and related molecules: 3, 2
- Other Amino Acid Metabolism: 3, 3
- Folate biosynthesis: 3, 1
- Pyrimidine catabolism: 3, 2
- Polyprenyl Metabolism: 3, 2
- Fatty acid activation: 3, 1
- Fructose and mannose metabolism: 3, 2
- Glutamate metabolism: 3, 9
- Glyoxylate and dicarboxylate metabolism: 3, 6
- Glycine, serine, alanine, and threonine metabolism: 3, 3
- Mannan Metabolism: 3, 1
- Aromatic Acid Breakdown: 2, 3
- Propanoate metabolism: 2, 4
- Purine synthesis: 2, 1
- Redox Metabolism: 2, 3
- Glycine, serine and threonine metabolism: 2, 3
- Alternate Carbon and Nitrogen source, Amines and Polyamines Metabolism: 2, 2
- Transport, ABC system: 2, 9
- Riboflavin metabolism: 2, 3
- Phosphate and sulfur: 2, 0
- Galactose metabolism: 2, 0
- Glyoxylate Metabolism: 2, 2
- Calvin cycle/Pentose phosphate pathway: 2, 1
- Biomass and maintenance functions: 2, 3
- Gluconeogenesis: 2, 4
- Fatty Acid Metabolism: 2, 0
- Respiration: 2, 1
- Pentose and glucuronate interconversions: 2, 1
- Glycogen and sucrose metabolism: 2, 1
- Benzoate degradation: 1, 2
- Urea cycle and metabolism of amino groups: 1, 1
- Vitamins & Cofactor Biosynthesis: 1, 1
- Coenzymes and prosthetic groups: 1, 1
- Purine metabolism (De novo): 1, 2
- Stickland Reaction: 1, 1
- Secondary transporters: 1, 0
- Membrane bioenergetics: 1, 0
- Glycolysis: 1, 2
- One carbon pool by folate: 1, 2
- Membrane Metabolism: 1, 0
- Purine metabolism: 1, 1
- Terpenoid backbone biosynthesis: 1, 1
- Channel-type facilitator: 1, 3
- Starch and sucrose metabolism: 1, 1
- 1 2 Propanediol Catabolism: 1, 1
- Inositol Metabolism: 1, 1
- Other: 1, 0
- Glutathione metabolism: 1, 1
- Vitamin B6 metabolism: 1, 1
- Pyridoxine Metabolism: 1, 1
- Carbon fixation: 1, 2
- PEP-dependent transporter: 1, 0
- Cofactor Metabolism: 1, 0
- Alanine, aspartate and glutamate metabolism: 1, 2
- Oxidoreduction of electron transfer metabolites: 1, 1
- SUCC transport: 1, 1
- FUM transport: 1, 0
- Cofactor and Prosthetic Group Metabolism: 1, 3
- ATP-driven transport: 1, 5
- Thiamine metabolism: 1, 0
- Tryptophan metabolism: 1, 5
- UREA CYCLE: 1, 7

Biomass reaction Biomass reaction: 0.000215957 10-Formyltetrahydrofolate + 0.497466 L-Alanine + 0.000215957 S-Adenosyl-L-methionine + 0.286451 L-Arginine + 0.233442 L-Asparagine + 0.233442 L-Aspartate + 52.4155 ATP + 0.00504062 Calcium + 0.00504062 Chloride + 0.000557809 Coenzyme A + 9.68419e-05 Co2+ + 0.129292 CTP + 0.000686609 Cu2+ + 0.0886878 L-Cysteine + 0.0253397 DATP + 0.0261638 DCTP + 0.0261638 DGTP + 0.0253397 DTTP + 0.000215957 Flavin adenine dinucleotide oxidized + 0.00650293 Fe2+ + 0.00756142 Fe3+ + 0.254849 L-Glutamine + 0.254849 L-Glutamate + 0.59329 Glycine + 0.208303 GTP + 47.0666 H2O + 0.0917461 L-Histidine + 0.281354 L-Isoleucine + 0.189029 Potassium + 0.436303 L-Leucine + 0.332324 L-Lysine + 0.148832 L-Methionine + 0.00840103 Magnesium + 0.000215957 5,10-Methylenetetrahydrofolate + 0.000669178 Mn2+ + 9.68419e-05 Menaquinol 8 + 0.00177318 Nicotinamide adenine dinucleotide + 0.000432883 Nicotinamide adenine dinucleotide phosphate + 0.179414 L-Phenylalanine + 0.214074 L-Proline + 0.000215957 Pyridoxal 5'-phosphate + 0.000215957 Riboflavin + 0.208977 L-Serine + 0.004201 Sulfate + 0.000215957 5,6,7,8-Tetrahydrofolate + 0.000215957 Thiamine diphosphate + 0.245675 L-Threonine + 0.0550478 L-Tryptophan + 0.133541 L-Tyrosine + 0.0968419 Undecaprenyl-diphospho-N-acetylmuramoyl-(N-acetylglucosamine)-L-ala-D-glu-meso-2,6-diaminopimeloyl-D-ala-D-ala + 0.139553 UTP + 0.409798 L-Valine + 0.000330231 Zinc => 52.2462 ADP + 52.2462 H+ + 52.242 Phosphate + 0.749462 Diphosphate